Drug metabolism - other enzymes - Oncorhynchus mykiss (rainbow trout)
KEGG pathway omy00983
Organism: Oncorhynchus mykiss (rainbow trout) (Eukaryotes > Animals > Fishes > other Teleostei)
Projected from a reference pathway through KEGG orthologs, so not all of it need apply to this organism.
Class: Metabolism > Xenobiotics biodegradation and metabolism

Reactions:
Capecitabine (JAN/USP/INN) => 5'-Deoxy-5-fluorocytidine. Capecitabine + H2O <=> 5'-Deoxy-5-fluorocytidine + 1-Pentanol + CO2 (R08220, EC 3.1.1.1). Catalysed by carboxylesterase 2: ces2b (110497598).
5'-Deoxy-5-fluorocytidine => Doxifluridine (JP19/INN). 5'-Deoxy-5-fluorocytidine + H2O <=> 5'-Deoxy-5-fluorouridine + Ammonia (R08221, EC 3.5.4.5). Catalysed by cytidine deaminase: 110492080, zgc:103586 (110500581), 110527709, cdaa (110533030); cytidine deaminase: cdadc1 (110527344).
Doxifluridine (JP19/INN) => Fluorouracil (JP19/USP/INN). 5'-Deoxy-5-fluorouridine + Orthophosphate <=> 5-FU + 5-Deoxyribose-1-phosphate (R08222, EC 2.4.2.4). Catalysed by thymidine phosphorylase: tymp (110499793), 110516855, 118938844, 118942878.
Fluorouracil (JP19/USP/INN) => 5,6-Dihydro-5-fluorouracil. 5-FU + NADPH + H+ <=> 5,6-Dihydro-5-fluorouracil + NADP+ (R08226, EC 1.3.1.2). Catalysed by dihydropyrimidine dehydrogenase (NADP+): 110530943, 110535495.
5,6-Dihydro-5-fluorouracil => alpha-Fluoro-beta-ureidopropionic acid. 5,6-Dihydro-5-fluorouracil + H2O <=> alpha-Fluoro-beta-ureidopropionic acid (R08227, EC 3.5.2.2). Catalysed by dihydropyrimidinase: dpys (110512399).
alpha-Fluoro-beta-ureidopropionic acid => alpha-Fluoro-beta-alanine. alpha-Fluoro-beta-ureidopropionic acid + H2O <=> alpha-Fluoro-beta-alanine + CO2 + Ammonia (R08228, EC 3.5.1.6). Catalysed by beta-ureidopropionase: upb1 (100305292).
Fluorouracil (JP19/USP/INN) <=> 5-Fluorouridine. 5-FU + alpha-D-Ribose 1-phosphate <=> 5-Fluorouridine + Orthophosphate (R08229, EC 2.4.2.3). Catalysed by uridine phosphorylase: 110501516, upp1 (110505617), 110520054.
5-Fluorouridine => 5-Fluorouridine monophosphate. 5-Fluorouridine + ATP <=> 5-Fluorouridine monophosphate + ADP (R08232, EC 2.7.1.48). Catalysed by uridine kinase: uckl1b (110492513), 110509503, 110521780, si:ch211-243j20.2 (110522263), uck1 (110523291), 110524694, uck2b (110530771), uckl1a (110532503).
5-Fluorouridine monophosphate => 5-Fluorouridine diphosphate. ATP + 5-Fluorouridine monophosphate <=> ADP + 5-Fluorouridine diphosphate (R11891, EC 2.7.4.14). Catalysed by UMP-CMP kinase: cmpk1 (110530069).
5-Fluorouridine diphosphate => 5-Fluorodeoxyuridine diphosphate. 5-Fluorodeoxyuridine diphosphate + Thioredoxin disulfide + H2O <=> 5-Fluorouridine diphosphate + Thioredoxin (R11893, EC 1.17.4.1). Catalysed by ribonucleoside-diphosphate reductase subunit M1: 110533741, 110537378; ribonucleoside-diphosphate reductase subunit M2: rrm2b (110487817), rrm2 (110522065), 110529451.
5-Fluorodeoxyuridine diphosphate => 5-Fluorodeoxyuridine triphosphate. ATP + 5-Fluorodeoxyuridine diphosphate <=> ADP + 5-Fluorodeoxyuridine triphosphate (R11895, EC 2.7.4.6). Catalysed by nucleoside-diphosphate kinase: 100135963, nme4 (100301668), nme7 (100301725), ndkb (100305319), 110494618, nme2a (110498934), nme6 (110522647), nme3 (110537887), 110538120.
5-Fluorodeoxyuridine triphosphate => 5-Fluorodeoxyuridine monophosphate. 5-Fluorodeoxyuridine triphosphate + H2O <=> 5-Fluorodeoxyuridine monophosphate + Diphosphate (R11896, EC 3.6.1.23). Catalysed by dUTP diphosphatase: 110506796, dut (110506799).
5-Fluorodeoxyuridine monophosphate => 5-Fluorodeoxyuridine diphosphate. ATP + 5-Fluorodeoxyuridine monophosphate <=> ADP + 5-Fluorodeoxyuridine diphosphate (R11892, EC 2.7.4.14). Catalysed by UMP-CMP kinase: cmpk1.
5-Fluorouridine diphosphate => 5-Fluorouridine triphosphate. ATP + 5-Fluorouridine diphosphate <=> ADP + 5-Fluorouridine triphosphate (R11894, EC 2.7.4.6). Catalysed by nucleoside-diphosphate kinase: 100135963, nme4, nme7, ndkb, 110494618, nme2a, nme6, nme3, 110538120.
Fluorouracil (JP19/USP/INN) <=> Floxuridine (USP/INN). 5-FU + 2-Deoxy-D-ribose 1-phosphate <=> 5-Fluorodeoxyuridine + Orthophosphate (R08230, EC 2.4.2.4). Catalysed by thymidine phosphorylase: tymp, 110516855, 118938844, 118942878.
Floxuridine (USP/INN) => 5-Fluorodeoxyuridine monophosphate. 5-Fluorodeoxyuridine + ATP <=> 5-Fluorodeoxyuridine monophosphate + ADP (R08233, EC 2.7.1.21). Catalysed by thymidine kinase: tk1 (100301667), tk2 (110506346), 110526280, 118940028.
Fluorouracil (JP19/USP/INN) => 5-Fluorouridine monophosphate. 5-FU + 5-Phospho-alpha-D-ribose 1-diphosphate <=> 5-Fluorouridine monophosphate + Diphosphate (R08231, EC 2.4.2.10). Catalysed by uridine monophosphate synthetase: umps (110501533), 110520037.
Mercaptopurine (INN) => 6-Thiourate. 6-Mercaptopurine + 2 H2O + 2 Oxygen <=> 6-Thiourate + 2 Hydrogen peroxide (R08235, EC 1.17.3.2). Catalysed by xanthine dehydrogenase/oxidase: xdh (110498216).
Mercaptopurine (INN) => 6-Methylmercaptopurine. 6-Mercaptopurine + S-Adenosyl-L-methionine <=> 6-Methylmercaptopurine + S-Adenosyl-L-homocysteine (R08236, EC 2.1.1.67). Catalysed by thiopurine S-methyltransferase: 110489313.
6-Methylmercaptopurine => 6-Methylthiopurine 5'-monophosphate ribonucleotide. 6-Methylmercaptopurine + 5-Phospho-alpha-D-ribose 1-diphosphate <=> 6-Methylthiopurine 5'-monophosphate ribonucleotide + Diphosphate (R08238, EC 2.4.2.8). Catalysed by hypoxanthine phosphoribosyltransferase: 110496739, hprt1 (110504699), 110522006.
Mercaptopurine (INN) => 6-Thioinosine-5'-monophosphate. 6-Mercaptopurine + 5-Phospho-alpha-D-ribose 1-diphosphate <=> 6-Thioinosine-5'-monophosphate + Diphosphate (R08237, EC 2.4.2.8). Catalysed by hypoxanthine phosphoribosyltransferase: 110496739, hprt1, 110522006.
6-Thioinosine-5'-monophosphate => 6-Methylthiopurine 5'-monophosphate ribonucleotide. 6-Thioinosine-5'-monophosphate + S-Adenosyl-L-methionine <=> 6-Methylthiopurine 5'-monophosphate ribonucleotide + S-Adenosyl-L-homocysteine (R08239, EC 2.1.1.67). Catalysed by thiopurine S-methyltransferase: 110489313.
6-Thioinosine-5'-monophosphate => 6-Thioxanthine 5'-monophosphate. 6-Thioinosine-5'-monophosphate + NAD+ + H2O <=> 6-Thioxanthine 5'-monophosphate + NADH + H+ (R08240, EC 1.1.1.205). Catalysed by IMP dehydrogenase: impdh1b (110490583), 110492316, 110496199, 110499883, 110521614, impdh2 (110532085).
6-Thioxanthine 5'-monophosphate => 6-Thioguanosine monophosphate. 6-Thioxanthine 5'-monophosphate + ATP + L-Glutamine + H2O <=> 6-Thioguanosine monophosphate + AMP + Diphosphate + L-Glutamate (R08244, EC 6.3.5.2). Catalysed by GMP synthase (glutamine-hydrolysing): 110503416, 110508038.
6-Thioguanosine monophosphate => 6-Methylthioguanosine monophosphate. 6-Thioguanosine monophosphate + S-Adenosyl-L-methionine <=> 6-Methylthioguanosine monophosphate + S-Adenosyl-L-homocysteine (R08246, EC 2.1.1.67). Catalysed by thiopurine S-methyltransferase: 110489313.
6-Mercaptopurine ribonucleoside triphosphate => 6-Thioinosine-5'-monophosphate. 6-Mercaptopurine ribonucleoside triphosphate + H2O <=> 6-Thioinosine-5'-monophosphate + Diphosphate (R08243, EC 3.6.1.66). Catalysed by XTP/dITP diphosphohydrolase: itpa (100301718).
Tioguanine (INN) => 6-Thioguanosine monophosphate. Thioguanine + 5-Phospho-alpha-D-ribose 1-diphosphate <=> 6-Thioguanosine monophosphate + Diphosphate (R08245, EC 2.4.2.8). Catalysed by hypoxanthine phosphoribosyltransferase: 110496739, hprt1, 110522006.
Isoniazid (JP19/USP/INN) => N-Acetylisoniazid. Acetyl-CoA + Isoniazid <=> CoA + N-Acetylisoniazid (R08248, EC 2.3.1.5). Catalysed by arylamine N-acetyltransferase: 110526592.
Acetylhydrazine => N,N'-Diacetylhydrazine. Acetyl-CoA + Acetylhydrazine <=> CoA + N,N'-Diacetylhydrazine (R08250, EC 2.3.1.5). Catalysed by arylamine N-acetyltransferase: 110526592.
Hydrazine => Acetylhydrazine. Acetyl-CoA + Hydrazine <=> CoA + Acetylhydrazine (R11902, EC 2.3.1.5). Catalysed by arylamine N-acetyltransferase: 110526592.
Hepatotoxins => R-S-Glutathione. Hepatotoxins + Glutathione <=> R-S-Glutathione (R11905, EC 2.5.1.18). Catalysed by glutathione S-transferase: gstr (100301730), gsto1 (100301789), 110488083, mgst2 (110489469), 110492601, mgst3b (110498009), 110499387, 110502707, 110508527, 110509522, gstt1a (110525515), mgst1.1 (110527633), 110527635, 110530534, gstt2 (110535746), 118938851, 118942842; glutathione S-transferase P: 110488957, 110505157, 110505158.
Irinotecan (INN) => SN-38. Irinotecan + H2O <=> SN-38 + 1,4'-Bipiperidine-1'-carboxylic acid (R08255, EC 3.1.1.1). Catalysed by carboxylesterase 2: ces2b.
SN-38 => SN38 glucuronide. SN-38 + UDP-glucuronate <=> SN38 glucuronide + UDP (R08259, EC 2.4.1.17). Catalysed by glucuronosyltransferase: 110489961, 110491705, 110492036, 110492262, 110500630, 110500636, 110500688, 110501343, 110501489, 110502045, 110506462, 110506463, 110506464, 110509173, ugt5g2 (110509371), 110525429, 110525460, 110525461, 110526346, 110526348, ugt5g1 (110531670), 110533254, 110533255, 110535845, 110536871, 110537351, 118936302, 118943577.
SN38 glucuronide => SN-38. SN38 glucuronide + H2O <=> SN-38 + D-Glucuronate (R08260, EC 3.2.1.31). Catalysed by beta-glucuronidase: gusb (110533291), 110537844.
NPC => SN-38. NPC + H2O <=> SN-38 + 4-Amino-1-piperidinecarboxylic acid (R08258, EC 3.1.1.1). Catalysed by carboxylesterase 2: ces2b.
Isoniazid (JP19/USP/INN) => Isonicotinoyl radical. Isoniazid + Hydrogen peroxide <=> Isonicotinoyl radical + Diimine + 2 H2O (R11906, EC 1.11.2.2). Catalysed by myeloperoxidase: 110509901.
